Heme A biosynthesis in Hyphomicrobium nitrativorans NL23

Class: Porphyrin-containing compound metabolism. Proteins placed by automatic annotation (unreviewed entries).

Sub-pathway: heme A from heme O
Step 1 of 1: heme a synthase (EC 1.17.99.9). Genes: ctaA (W911_14765, V5SFU5)
  Fe(II)-heme o + 2 A + H2O = Fe(II)-heme a + 2 AH2 [RHEA:63388]
